A KEGG organism pathway
Organism: Rubrobacter radiotolerans (Prokaryotes > Bacteria > Actinomycetota > Rubrobacter)
Genes are placed on KEGG's reference pathway by orthology. The organism may not use every step.

Genes:
RradSPS_1923: Preprotein translocase, SecY subunit [K03076]
RradSPS_1956: preprotein translocase, SecE subunit [K03073]
RradSPS_1780: secG: preprotein translocase, SecG subunit [K03075]
RradSPS_1328: secD: protein-export membrane protein SecD [K03072]
RradSPS_1329: Protein-export membrane protein SecF [K03074]
RradSPS_0497: membrane protein insertase, YidC/Oxa1 family [K03217]
RradSPS_2770: Membrane protein insertase, YidC/Oxa1 family [K03217]
RradSPS_1561: secA: preprotein translocase, SecA subunit [K03070; EC 7.4.2.8]
RradSPS_1393: ffh: signal recognition particle protein [K03106; EC 3.6.5.4]
RradSPS_1392: ftsY: signal recognition particle-docking protein FtsY [K03110]
RradSPS_1289: transport-energizing ATPase, TRC40/GET3/ArsA family [K01551; EC 7.3.2.7, 7.3.-.-]
RradSPS_2387: transport-energizing ATPase, TRC40/GET3/ArsA family [K01551; EC 7.3.2.7, 7.3.-.-]
RradSPS_0991: mttA/Hcf106 family [K03116]
RradSPS_1748: tatAE: twin arginine-targeting protein translocase, TatA/E family [K03116]
RradSPS_1978: tatAE: twin arginine-targeting protein translocase, TatA/E family [K03116]
RradSPS_1765: mttA/Hcf106 family [K03117]
RradSPS_1747: tatC: twin arginine-targeting protein translocase TatC [K03118]
RradSPS_0085: signal peptidase I [K03100; EC 3.4.21.89]
RradSPS_0086: signal peptidase I [K03100; EC 3.4.21.89]
RradSPS_1205: signal peptidase I [K03100; EC 3.4.21.89]
RradSPS_2249: lspA: signal peptidase II [K03101; EC 3.4.23.36]

The pathway described above: Protein export - Rubrobacter radiotolerans
KEGG pathway rrd03060
Class: Genetic Information Processing > Folding, sorting and degradation

The protein export is the active transport of proteins from the cytoplasm to the exterior of the cell, or to the periplasmic compartment in Gram-negative bacteria. The sec dependent pathway is the general protein export system that transports newly synthesized proteins into or across the cell membrane. The translocation channel is formed from a conserved trimeric membrane protein complex, called the Sec61/SecY complex. The twin-arginine translocation (Tat) pathway is another protein transport system that transports folded proteins in bacteria, archaea, and chloroplasts. Many Tat systems comprise three functionally different membrane proteins, TatA, TatB, and TatC, but TatA and TatE seem to have overlapping functions, with TatA having by far the more important role.
